Organism: Domibacillus iocasae. Proteins placed by automatic annotation (unreviewed entries).

Sub-pathway: S-methyl-5-thio-alpha-D-ribose 1-phosphate from S-methyl-5'-thioadenosine (hydrolase route)
Step 1 of 2: adenosylhomocysteine nucleosidase (EC 3.2.2.9); methylthioadenosine nucleosidase (EC 3.2.2.16). Genes: mtnN (BA724_08395, A0A1E7DMI5)
  S-methyl-5'-thioadenosine + H2O = 5-(methylsulfanyl)-D-ribose + adenine [RHEA:13617]
  5'-deoxyadenosine + H2O = 5-deoxy-D-ribose + adenine [RHEA:29859]
  S-adenosyl-L-homocysteine + H2O = S-(5-deoxy-D-ribos-5-yl)-L-homocysteine + adenine [RHEA:17805]

Sub-pathway: L-methionine from S-methyl-5-thio-alpha-D-ribose 1-phosphate
Step 5 of 6: acireductone dioxygenase (Fe(2+)-requiring) (EC 1.13.11.54); acireductone dioxygenase (Ni(2+)-requiring) (EC 1.13.11.53). Genes: mtnD (BA724_00090, A0A1E7DUZ0)
  1,2-dihydroxy-5-(methylsulfanyl)pent-1-en-3-one + O2 = 4-methylsulfanyl-2-oxobutanoate + formate + 2 H(+) [RHEA:24504]
  1,2-dihydroxy-5-(methylsulfanyl)pent-1-en-3-one + O2 = 3-(methylsulfanyl)propanoate + CO + formate + 2 H(+) [RHEA:14161]

Pathway: L-methionine biosynthesis via salvage pathway (amino-acid biosynthesis) in Domibacillus iocasae.
